# ATP-dependent chromatin remodeling - Cebidichthys violaceus (monkeyface prickleback)
KEGG pathway cve03082
Organism: Cebidichthys violaceus (monkeyface prickleback) (Eukaryotes > Animals > Fishes > other Teleostei)
Projected from a reference pathway through KEGG orthologs, so not all of it need apply to this organism.
Class: Genetic Information Processing > Chromosome

## Genes
  pole3 (137882119): DNA polymerase epsilon subunit 3 [K02326; EC 2.7.7.7]
  ruvbl1 (137874060): (RefSeq) ruvB-like 1 [K04499; EC 5.6.2.4]
  uchl5 (137883478): (RefSeq) ubiquitin carboxyl-terminal hydrolase isozyme L5 [K05610; EC 3.4.19.12]
  137866809: actin, cytoplasmic [K05692]
  actb2 (137878229): actin, cytoplasmic 2 [K05692]
  actb1 (137892363): actin, cytoplasmic 1 [K05692]
  137880372: probable histone deacetylase 1-B isoform X1 [K06067; EC 3.5.1.98]
  hdac1 (137888009): (RefSeq) histone deacetylase 1 [K06067; EC 3.5.1.98]
  yy1b (137871249): transcription factor YY [K09201]
  yy1a (137884504): transcription factor YY [K09201]
  137876558: histone acetyltransferase KAT5-like [K11304; EC 2.3.1.48]
  ep400 (137866786): E1A-binding protein p400 [K11320; EC 5.6.2.-]
  brd8b (137875237): bromodomain-containing protein 8 [K11321]
  brd8a (137876339): bromodomain-containing protein 8 [K11321]
  dmap1 (137870280): DNA methyltransferase 1-associated protein 1 [K11324]
  ruvbl2 (137880190): (RefSeq) ruvB-like 2 [K11338; EC 5.6.2.3]
  morf4l1 (137881232): mortality factor 4-like protein 1 [K11339]
  137882194: mortality factor 4-like protein 1 [K11339]
  actl6a (137870299): actin-like protein 6A [K11340]
  yeats4 (137888077): YEATS domain-containing protein 4 [K11341]
  mrgbp (137888725): MRG-binding protein [K11343]
  meaf6 (137872855): chromatin modification-related protein EAF6 [K11344]
  mbd2 (137869002): methyl-CpG-binding domain protein 2 [K11590]
  mbd3b (137884218): methyl-CpG-binding domain protein 3b isoform X1 [K11591]
  smarca4a (137878730): SWI/SNF-related matrix-associated actin-dependent regulator of chromatin subfamily A member 2/4 [K11647; EC 5.6.2.-]
  smarca2 (137879801): SWI/SNF-related matrix-associated actin-dependent regulator of chromatin subfamily A member 2/4 [K11647; EC 5.6.2.-]
  137884812: SWI/SNF-related matrix-associated actin-dependent regulator of chromatin subfamily A member 2/4 [K11647; EC 5.6.2.-]
  smarcb1b (137868804): SWI/SNF-related matrix-associated actin-dependent regulator of chromatin subfamily B member 1 [K11648]
  smarcc1b (137866560): SWI/SNF-related matrix-associated actin-dependent regulator of chromatin subfamily C [K11649]
  smarcc2 (137879531): SWI/SNF-related matrix-associated actin-dependent regulator of chromatin subfamily C [K11649]
  smarcc1a (137891554): SWI/SNF-related matrix-associated actin-dependent regulator of chromatin subfamily C [K11649]
  smarcd3b (137871927): SWI/SNF-related matrix-associated actin-dependent regulator of chromatin subfamily D [K11650]
  smarcd1 (137873940): SWI/SNF-related matrix-associated actin-dependent regulator of chromatin subfamily D [K11650]
  arid1b (137880242): AT-rich interactive domain-containing protein 1 [K11653]
  arid1aa (137890890): AT-rich interactive domain-containing protein 1 [K11653]
  smarca5 (137884837): SWI/SNF-related matrix-associated actin-dependent regulator of chromatin subfamily A member 5 [K11654; EC 5.6.2.-]
  baz1a (137892222): bromodomain adjacent to zinc finger domain protein 1A [K11655]
  chrac1 (137886227): chromatin accessibility complex protein 1 [K11656]
  rsf1a (137876915): remodeling and spacing factor 1 [K11657]
  rsf1b.1 (137890810): remodeling and spacing factor 1 [K11657]
  137891834: remodeling and spacing factor 1 [K11657]
  baz1b (137871392): bromodomain adjacent to zinc finger domain protein 1B [K11658]
  mta2 (137874745): metastasis-associated protein MTA [K11660]
  mta1 (137880252): metastasis-associated protein MTA [K11660]
  srcap (137891951): helicase SRCAP/SWR1 [K11661; EC 5.6.2.-]
  actr6 (137881505): actin-related protein 6 [K11662]
  znhit1 (137874859): zinc finger HIT domain-containing protein 1 [K11663]
  ino80 (137871218): chromatin-remodeling ATPase INO80 [K11665; EC 5.6.2.-]
  ino80da (137868176): INO80 complex subunit D [K11668]
  nfrkb (137876335): nuclear factor related to kappa-B-binding protein [K11671]
  actr5 (137889764): actin-related protein 5 [K11672]
  actr8 (137889503): actin-related protein 8 [K11673]
  mcrs1 (137879656): microspherule protein 1 [K11674]
  137873648: protein polybromo-1 [K11757]
  pbrm1l (137873770): protein polybromo-1 [K11757]
  arid2 (137877207): AT-rich interactive domain-containing protein 2 [K11765]
  dpf2l (137875560): zinc finger protein ubi-d4 [K13196]
  137876561: zinc finger protein ubi-d4 [K13196]
  baz2a (137886947): bromodomain adjacent to zinc finger domain protein 2A [K15224]
  137886971: protein SSXT [K15623]
  ss18 (137892891): protein SSXT [K15623]
  brd9 (137891692): bromodomain-containing protein 9 [K22184]
  phf10 (137887494): BRG1-associated factor 45A [K22197]
  dpf1 (137869392): zinc finger protein neuro-d4/cer-d4 [K22198]
  dpf3 (137871212): zinc finger protein neuro-d4/cer-d4 [K22198]
  137880462: zinc finger protein neuro-d4/cer-d4 [K22198]
  gatad2b (137872528): transcriptional repressor p66 [K23194]
  gatad2ab (137892659): transcriptional repressor p66 [K23194]
  phf6 (137875232): PHD finger protein 6 [K23310]
  bcl7a (137869199): B-cell CLL/lymphoma 7 protein [K25605]
  bcl7bb (137876708): B-cell CLL/lymphoma 7 protein [K25605]
  bicra (137874778): BRD4-interacting chromatin-remodeling complex-associated protein [K25612]
  cecr2 (137881944): cat eye syndrome critical region protein 2 [K25830]
  137869209: cyclin-dependent kinase 2-associated protein 1 [K26454]
